Glycogen biosynthesis in Allostigmatella erecta

Class: Glycan biosynthesis. Proteins placed by automatic annotation (unreviewed entries).

Member: glucose-1-phosphate adenylyltransferase (EC 2.7.7.27). Genes: glgC (SAMN05443639_108281, A0A1I0JYK5), glgC (SAMN05443639_12345, A0A1I0LBU7)
  alpha-D-glucose 1-phosphate + ATP + H(+) = ADP-alpha-D-glucose + diphosphate [RHEA:12120]
Member: starch synthase (EC 2.4.1.21). Genes: glgA (SAMN05443639_12527, A0A1I0LCP2)
  [(1->4)-alpha-D-glucosyl](n) + ADP-alpha-D-glucose = [(1->4)-alpha-D-glucosyl](n+1) + ADP + H(+) [RHEA:18189]
Other members. Genes: glgB (SAMN05443639_101603, A0A1I0A9S0)
